Thiamine diphosphate biosynthesis in Jaapia argillacea MUCL 33604

Class: Cofactor biosynthesis. Proteins placed by automatic annotation (unreviewed entries).

Sub-pathway: thiamine diphosphate from thiamine
Step 1 of 1: thiamine diphosphokinase (EC 2.7.6.2). Genes: JAAARDRAFT_331949 (A0A067PX53)
  thiamine + ATP = thiamine diphosphate + AMP + H(+) [RHEA:11576]

Sub-pathway: thiamine phosphate from 4-amino-2-methyl-5-diphosphomethylpyrimidine and 4-methyl-5-(2-phosphoethyl)-thiazole
Step 1 of 1: thiamine phosphate synthase (EC 2.5.1.3); hydroxyethylthiazole kinase (EC 2.7.1.50). Genes: JAAARDRAFT_207093 (A0A067PS76)
  2-[(2R,5Z)-2-carboxy-4-methylthiazol-5(2H)-ylidene]ethyl phosphate + 4-amino-2-methyl-5-(diphosphooxymethyl)pyrimidine + 2 H(+) = thiamine phosphate + CO2 + diphosphate [RHEA:47844]
  4-methyl-5-(2-phosphooxyethyl)-thiazole + 4-amino-2-methyl-5-(diphosphooxymethyl)pyrimidine + H(+) = thiamine phosphate + diphosphate [RHEA:22328]
  2-(2-carboxy-4-methylthiazol-5-yl)ethyl phosphate + 4-amino-2-methyl-5-(diphosphooxymethyl)pyrimidine + 2 H(+) = thiamine phosphate + CO2 + diphosphate [RHEA:47848]
  5-(2-hydroxyethyl)-4-methylthiazole + ATP = 4-methyl-5-(2-phosphooxyethyl)-thiazole + ADP + H(+) [RHEA:24212]
